Organism: Candidatus Nitrosopumilus salarius BD31. Proteins placed by automatic annotation (unreviewed entries).

Sub-pathway: (S)-tetrahydrodipicolinate from L-aspartate
Step 1 of 4: aspartate kinase (EC 2.7.2.4). Genes: BD31_I1626 (I3D0C9)
  L-aspartate + ATP = 4-phospho-L-aspartate + ADP [RHEA:23776]

Not placed at a step:
Other members. Genes: asd (BD31_I1665, I3D1I8)

Pathway: L-lysine biosynthesis via DAP pathway (amino-acid biosynthesis) in Candidatus Nitrosopumilus salarius BD31.
